One subsystem of EMBL GEMs Desulfovibrio brasiliensis JCM 12178, a genome-scale metabolic model of Desulfovibrio brasiliensis JCM 12178: 122 reactions and 31 genes.
The model file names no subsystems; reactions are grouped by the subsystem or pathway that their identifiers have in BiGG, VMH, KEGG or MetaCyc, so a group may be only a fragment of its pathway.

1. 3-oxoacyl-[acyl-carrier-protein] reductase (n-C4:0), EC 1.1.1.100
   Acetoacetyl-ACP + H+ + NADPH <=> (3R)-3-Hydroxyacyl-[acyl-carrier protein] + NADP+  (cytosol)
   Genes: WP_054648460.1 or WP_054650534.1 or WP_083465772.1

2. 3-hydroxyacyl-[acyl-carrier-protein] dehydratase (n-C4:0), EC 4.2.1.58
   (3R)-3-Hydroxyacyl-[acyl-carrier protein] => But-2-enoyl-[acyl-carrier protein] + H2O  (cytosol)
   Genes: WP_054648786.1

3. Enoyl-[acyl-carrier-protein] reductase (NADH) (n-C4:0), EC 2.3.1.-
   But-2-enoyl-[acyl-carrier protein] + H+ + NADH => Butyryl-ACP (n-C4:0ACP) + NAD+  (cytosol)
   Genes: WP_054648354.1

4. 3-oxoacyl-[acyl-carrier-protein] synthase (n-C6:0), EC 2.3.1.86
   Butyryl-ACP (n-C4:0ACP) + H+ + Malonyl-[acyl-carrier protein] => 3-Oxohexanoyl-[acyl-carrier protein] + Acyl carrier protein + CO2  (cytosol)

5. 3-oxoacyl-[acyl-carrier-protein] reductase (n-C6:0), EC 2.3.1.86
   3-Oxohexanoyl-[acyl-carrier protein] + H+ + NADPH <=> (R)-3-Hydroxyhexanoyl-[acyl-carrier protein] + NADP+  (cytosol)
   Genes: WP_054648460.1 or WP_054650534.1 or WP_083465772.1

6. 3-hydroxyacyl-[acyl-carrier-protein] dehydratase (n-C6:0), EC 4.2.1.59
   (R)-3-Hydroxyhexanoyl-[acyl-carrier protein] => H2O + Trans-Hex-2-enoyl-[acyl-carrier protein]  (cytosol)
   Genes: WP_054648786.1

7. Enoyl-[acyl-carrier-protein] reductase (NADH) (n-C6:0), EC 2.3.1.-
   H+ + NADH + Trans-Hex-2-enoyl-[acyl-carrier protein] => Hexanoyl-ACP (n-C6:0ACP) + NAD+  (cytosol)
   Genes: WP_054648354.1

8. 3-oxoacyl-[acyl-carrier-protein] synthase (n-C8:0), EC 2.3.1.86
   H+ + Hexanoyl-ACP (n-C6:0ACP) + Malonyl-[acyl-carrier protein] => 3-Oxooctanoyl-[acyl-carrier protein] + Acyl carrier protein + CO2  (cytosol)

9. 3-oxoacyl-[acyl-carrier-protein] reductase (n-C8:0), EC 2.3.1.86
   3-Oxooctanoyl-[acyl-carrier protein] + H+ + NADPH <=> (R)-3-Hydroxyoctanoyl-[acyl-carrier protein] + NADP+  (cytosol)
   Genes: WP_054648460.1 or WP_054650534.1 or WP_083465772.1

10. 3-hydroxyacyl-[acyl-carrier-protein] dehydratase (n-C8:0), EC 4.2.1.59
   (R)-3-Hydroxyoctanoyl-[acyl-carrier protein] => H2O + Trans-Oct-2-enoyl-[acyl-carrier protein]  (cytosol)
   Genes: WP_054648786.1

11. Enoyl-[acyl-carrier-protein] reductase (NADH) (n-C8:0), EC 2.3.1.-
   H+ + NADH + Trans-Oct-2-enoyl-[acyl-carrier protein] => NAD+ + Octanoyl-ACP (n-C8:0ACP)  (cytosol)
   Genes: WP_054648354.1

12. 3-oxoacyl-[acyl-carrier-protein] synthase (n-C10:0), EC 2.3.1.86
   H+ + Malonyl-[acyl-carrier protein] + Octanoyl-ACP (n-C8:0ACP) => 3-Oxodecanoyl-[acyl-carrier protein] + Acyl carrier protein + CO2  (cytosol)

13. 3-oxoacyl-[acyl-carrier-protein] reductase (n-C10:0), EC 2.3.1.86
   3-Oxodecanoyl-[acyl-carrier protein] + H+ + NADPH <=> (R)-3-Hydroxydecanoyl-[acyl-carrier protein] + NADP+  (cytosol)
   Genes: WP_054648460.1 or WP_054650534.1 or WP_083465772.1

14. 3-hydroxyacyl-[acyl-carrier-protein] dehydratase (n-C10:0), EC 4.2.1.59
   (R)-3-Hydroxydecanoyl-[acyl-carrier protein] => H2O + Trans-Dec-2-enoyl-[acyl-carrier protein]  (cytosol)
   Genes: WP_054648786.1

15. Enoyl-[acyl-carrier-protein] reductase (NADH) (n-C10:0), EC 2.3.1.-
   H+ + NADH + Trans-Dec-2-enoyl-[acyl-carrier protein] => Decanoyl-ACP (n-C10:0ACP) + NAD+  (cytosol)
   Genes: WP_054648354.1

16. 3-oxoacyl-[acyl-carrier-protein] synthase (n-C12:0), EC 2.3.1.86
   Decanoyl-ACP (n-C10:0ACP) + H+ + Malonyl-[acyl-carrier protein] => 3-Oxododecanoyl-[acyl-carrier protein] + Acyl carrier protein + CO2  (cytosol)

17. 3-oxoacyl-[acyl-carrier-protein] reductase (n-C12:0), EC 2.3.1.86
   3-Oxododecanoyl-[acyl-carrier protein] + H+ + NADPH <=> (R)-3-Hydroxydodecanoyl-[acyl-carrier protein] + NADP+  (cytosol)
   Genes: WP_054648460.1 or WP_054650534.1 or WP_083465772.1

18. 3-hydroxyacyl-[acyl-carrier-protein] dehydratase (n-C12:0), EC 4.2.1.59
   (R)-3-Hydroxydodecanoyl-[acyl-carrier protein] => H2O + Trans-Dodec-2-enoyl-[acyl-carrier protein]  (cytosol)
   Genes: WP_054648786.1

19. Enoyl-[acyl-carrier-protein] reductase (NADH) (n-C12:0), EC 2.3.1.-
   H+ + NADH + Trans-Dodec-2-enoyl-[acyl-carrier protein] => Dodecanoyl-ACP (n-C12:0ACP) + NAD+  (cytosol)
   Genes: WP_054648354.1

20. 3-oxoacyl-[acyl-carrier-protein] synthase (n-C14:0), EC 2.3.1.86
   Dodecanoyl-ACP (n-C12:0ACP) + H+ + Malonyl-[acyl-carrier protein] => 3-Oxotetradecanoyl-[acyl-carrier protein] + Acyl carrier protein + CO2  (cytosol)

21. 3-oxoacyl-[acyl-carrier-protein] reductase (n-C14:0), EC 2.3.1.86
   3-Oxotetradecanoyl-[acyl-carrier protein] + H+ + NADPH <=> (R)-3-Hydroxytetradecanoyl-[acyl-carrier protein] + NADP+  (cytosol)
   Genes: WP_054648460.1 or WP_054650534.1 or WP_083465772.1

22. 3-hydroxyacyl-[acyl-carrier-protein] dehydratase (n-C14:0), EC 4.2.1.59
   (R)-3-Hydroxytetradecanoyl-[acyl-carrier protein] => H2O + Trans-Tetradec-2-enoyl-[acyl-carrier protein]  (cytosol)
   Genes: WP_054648786.1

23. Enoyl-[acyl-carrier-protein] reductase (NADH) (n-C14:0), EC 2.3.1.-
   H+ + NADH + Trans-Tetradec-2-enoyl-[acyl-carrier protein] => Myristoyl-ACP (n-C14:0ACP) + NAD+  (cytosol)
   Genes: WP_054648354.1

24. 3-oxoacyl-[acyl-carrier-protein] synthase (n-C16:0), EC 2.3.1.86
   H+ + Malonyl-[acyl-carrier protein] + Myristoyl-ACP (n-C14:0ACP) => 3-Oxohexadecanoyl-[acyl-carrier protein] + Acyl carrier protein + CO2  (cytosol)

25. 3-oxoacyl-[acyl-carrier-protein] reductase (n-C16:0), EC 2.3.1.86
   3-Oxohexadecanoyl-[acyl-carrier protein] + H+ + NADPH <=> R-3-hydroxypalmitoyl-[acyl-carrier protein] + NADP+  (cytosol)
   Genes: WP_054648460.1 or WP_054650534.1 or WP_083465772.1

26. 3-hydroxyacyl-[acyl-carrier-protein] dehydratase (n-C16:0), EC 4.2.1.59
   R-3-hydroxypalmitoyl-[acyl-carrier protein] => H2O + Trans-Hexadec-2-enoyl-[acyl-carrier protein]  (cytosol)
   Genes: WP_054648786.1

27. Enoyl-[acyl-carrier-protein] reductase (NADH) (n-C16:0), EC 1.3.1.9
   H+ + NADH + Trans-Hexadec-2-enoyl-[acyl-carrier protein] => NAD+ + Palmitoyl-ACP (n-C16:0ACP)  (cytosol)
   Genes: WP_054648354.1

28. 3-oxoacyl-[acyl-carrier-protein] synthase (n-C18:0), EC 2.3.1.41
   H+ + Malonyl-[acyl-carrier protein] + Palmitoyl-ACP (n-C16:0ACP) => 3-Oxooctadecanoyl-[acyl-carrier protein] + Acyl carrier protein + CO2  (cytosol)

29. 3-oxoacyl-[acyl-carrier-protein] reductase (n-C18:0), EC 1.1.1.100
   3-Oxooctadecanoyl-[acyl-carrier protein] + H+ + NADPH <=> (R)-3-Hydroxyoctadecanoyl-[acyl-carrier protein] + NADP+  (cytosol)
   Genes: WP_054648460.1 or WP_054650534.1 or WP_083465772.1

30. 3-hydroxyacyl-[acyl-carrier-protein] dehydratase (n-C18:0), EC 4.2.1.61
   (R)-3-Hydroxyoctadecanoyl-[acyl-carrier protein] => H2O + Trans-octadec-2-enoyl-[acyl-carrier protein]  (cytosol)
   Genes: WP_054648786.1

31. Enoyl-[acyl-carrier-protein] reductase (NADH) (n-C18:0), EC 1.3.1.9
   H+ + NADH + Trans-octadec-2-enoyl-[acyl-carrier protein] => NAD+ + Octadecanoyl-ACP (n-C18:0ACP)  (cytosol)
   Genes: WP_054648354.1

32. Enoyl-[acyl-carrier-protein] reductase (NADPH) (n-C18:0), EC 1.3.1.10
   H+ + NADPH + Trans-octadec-2-enoyl-[acyl-carrier protein] => NADP+ + Octadecanoyl-ACP (n-C18:0ACP)  (cytosol)
   Genes: WP_054648354.1

33. Acyl-[acyl-carrier-protein] synthetase (n-C14:0), EC 6.2.1.20
   Acyl carrier protein + ATP + Tetradecanoate (n-C14:0) => AMP + Myristoyl-ACP (n-C14:0ACP) + Diphosphate  (cytosol)
   Genes: WP_054652120.1

34. Acyl-[acyl-carrier-protein] synthetase  (n-C14:1), EC 6.2.1.20
   Acyl carrier protein + ATP + Tetradecenoate (n-C14:1) => AMP + Diphosphate + Cis-tetradec-7-enoyl-[acyl-carrier protein] (n-C14:1)  (cytosol)
   Genes: WP_054652120.1

35. 3-oxoacyl-[acyl-carrier-protein] synthase (n-C16:1), EC 2.3.1.41
   H+ + Malonyl-[acyl-carrier protein] + Cis-tetradec-7-enoyl-[acyl-carrier protein] (n-C14:1) => 3-oxo-cis-palm-9-eoyl-[acyl-carrier protein] + Acyl carrier protein + CO2  (cytosol)

36. 3-oxoacyl-[acyl-carrier-protein] reductase (n-C16:1), EC 1.1.1.100
   3-oxo-cis-palm-9-eoyl-[acyl-carrier protein] + H+ + NADPH => (R)-3-hydroxy-cis-palm-9-eoyl-[acyl-carrier protein] + NADP+  (cytosol)
   Genes: WP_054648460.1 or WP_054650534.1 or WP_083465772.1

37. 3-hydroxyacyl-[acyl-carrier-protein] dehydratase (n-C16:1), EC 4.2.1.61
   (R)-3-hydroxy-cis-palm-9-eoyl-[acyl-carrier protein] => H2O + Trans-3-cis-9-palmitoleoyl-[acyl-carrier protein]  (cytosol)
   Genes: WP_054648786.1

38. Enoyl-[acyl-carrier-protein] reductase (NADH) (n-C16:1), EC 1.3.1.9
   H+ + NADH + Trans-3-cis-9-palmitoleoyl-[acyl-carrier protein] => Cis-hexadec-9-enoyl-[acyl-carrier protein] (n-C16:1) + NAD+  (cytosol)
   Genes: WP_054648354.1

39. 3-oxoacyl-[acyl-carrier-protein] synthase (n-C18:1), EC 2.3.1.179
   H+ + Cis-hexadec-9-enoyl-[acyl-carrier protein] (n-C16:1) + Malonyl-[acyl-carrier protein] => 3-oxo-cis-vacc-11-enoyl-[acyl-carrier protein] + Acyl carrier protein + CO2  (cytosol)

40. 3-oxoacyl-[acyl-carrier-protein] reductase (n-C18:1), EC 1.1.1.100
   3-oxo-cis-vacc-11-enoyl-[acyl-carrier protein] + H+ + NADPH => (R)-3-hydroxy-cis-vacc-11-enoyl-[acyl-carrier protein] + NADP+  (cytosol)
   Genes: WP_054648460.1 or WP_054650534.1 or WP_083465772.1

41. 3-hydroxyacyl-[acyl-carrier-protein] dehydratase (n-C18:1), EC 4.2.1.61
   (R)-3-hydroxy-cis-vacc-11-enoyl-[acyl-carrier protein] => H2O + Trans-3-cis-11-vacceoyl-[acyl-carrier protein]  (cytosol)
   Genes: WP_054648786.1

42. Enoyl-[acyl-carrier-protein] reductase (NADH) (n-C18:1), EC 1.3.1.9
   H+ + NADH + Trans-3-cis-11-vacceoyl-[acyl-carrier protein] => NAD+ + Cis-octadec-11-enoyl-[acyl-carrier protein] (n-C18:1)  (cytosol)
   Genes: WP_054648354.1

43. Enoyl-[acyl-carrier-protein] reductase (NADPH) (n-C18:1), EC 1.3.1.10
   H+ + NADPH + Trans-3-cis-11-vacceoyl-[acyl-carrier protein] => NADP+ + Cis-octadec-11-enoyl-[acyl-carrier protein] (n-C18:1)  (cytosol)
   Genes: WP_054648354.1

44. Acyl-[acyl-carrier-protein] synthetase  (n-C16:0), EC 6.2.1.20
   Acyl carrier protein + ATP + Hexadecanoate (n-C16:0) => AMP + Palmitoyl-ACP (n-C16:0ACP) + Diphosphate  (cytosol)
   Genes: WP_054652120.1

45. Acyl-[acyl-carrier-protein] synthetase  (n-C16:1)
   Acyl carrier protein + ATP + Hexadecenoate (n-C16:1) => AMP + Cis-hexadec-9-enoyl-[acyl-carrier protein] (n-C16:1) + Diphosphate  (cytosol)
   Genes: WP_054652120.1

46. Acyl-[acyl-carrier-protein] synthetase  (n-C18:1)
   Acyl carrier protein + ATP + Octadecenoate (n-C18:1) => AMP + Cis-octadec-11-enoyl-[acyl-carrier protein] (n-C18:1) + Diphosphate  (cytosol)
   Genes: WP_054652120.1

47. Acyl-[acyl-carrier-protein] synthetase  (n-C18:0), EC 6.2.1.20
   Acyl carrier protein + ATP + Octadecanoate (n-C18:0) => AMP + Octadecanoyl-ACP (n-C18:0ACP) + Diphosphate  (cytosol)
   Genes: WP_054652120.1

48. Acyl-[acyl-carrier-protein] synthetase  (n-C12:0), EC 6.2.1.
   Acyl carrier protein + ATP + Dodecanoate (n-C12:0) => AMP + Dodecanoyl-ACP (n-C12:0ACP) + Diphosphate  (cytosol)
   Genes: WP_054652120.1

49. Acyl-[acyl-carrier-protein] synthetase  (n-C10:0), EC 6.2.1.20
   Acyl carrier protein + ATP + Decanoate (n-C10:0) => AMP + Decanoyl-ACP (n-C10:0ACP) + Diphosphate  (cytosol)
   Genes: WP_054652120.1

50. Acyl-[acyl-carrier-protein] synthetase  (n-C8:0), EC 6.2.1.
   Acyl carrier protein + ATP + Octanoate (n-C8:0) => AMP + Octanoyl-ACP (n-C8:0ACP) + Diphosphate  (cytosol)
   Genes: WP_054652120.1

51. Enoyl-[acyl-carrier-protein] reductase (NADPH) (n-C16:1), EC 1.3.1.10
   H+ + NADPH + Trans-3-cis-9-palmitoleoyl-[acyl-carrier protein] => Cis-hexadec-9-enoyl-[acyl-carrier protein] (n-C16:1) + NADP+  (cytosol)
   Genes: WP_054648354.1

52. Enoyl-[acyl-carrier-protein] reductase (NADPH) (n-C16:0), EC 1.3.1.10
   H+ + NADPH + Trans-Hexadec-2-enoyl-[acyl-carrier protein] => NADP+ + Palmitoyl-ACP (n-C16:0ACP)  (cytosol)
   Genes: WP_054648354.1

53. Enoyl-[acyl-carrier-protein] reductase (NADPH) (n-C14:0), EC 2.3.1.86
   H+ + NADPH + Trans-Tetradec-2-enoyl-[acyl-carrier protein] => Myristoyl-ACP (n-C14:0ACP) + NADP+  (cytosol)
   Genes: WP_054648354.1

54. Enoyl-[acyl-carrier-protein] reductase (NADPH) (n-C12:0), EC 2.3.1.86
   H+ + NADPH + Trans-Dodec-2-enoyl-[acyl-carrier protein] => Dodecanoyl-ACP (n-C12:0ACP) + NADP+  (cytosol)
   Genes: WP_054648354.1

55. Enoyl-[acyl-carrier-protein] reductase (NADPH) (n-C10:0), EC 2.3.1.86
   H+ + NADPH + Trans-Dec-2-enoyl-[acyl-carrier protein] => Decanoyl-ACP (n-C10:0ACP) + NADP+  (cytosol)
   Genes: WP_054648354.1

56. Trans-2-decenoyl-ACP isomerase
   Trans-Dec-2-enoyl-[acyl-carrier protein] <=> Cis-dec-3-enoyl-[acyl-carrier protein] (n-C10:1)  (cytosol)
   Genes: WP_054648786.1

57. 3-oxoacyl-[acyl-carrier-protein] synthase (n-C12:1), EC 2.3.1.41
   Cis-dec-3-enoyl-[acyl-carrier protein] (n-C10:1) + H+ + Malonyl-[acyl-carrier protein] => 3-oxo-cis-dodec-5-enoyl-[acyl-carrier protein] + Acyl carrier protein + CO2  (cytosol)

58. 3-oxoacyl-[acyl-carrier-protein] reductase (n-C12:1), EC 1.1.1.100
   3-oxo-cis-dodec-5-enoyl-[acyl-carrier protein] + H+ + NADPH => (R)-3-hydroxy-cis-dodec-5-enoyl-[acyl-carrier protein] + NADP+  (cytosol)
   Genes: WP_054648460.1 or WP_054650534.1 or WP_083465772.1

59. 3-hydroxyacyl-[acyl-carrier-protein] dehydratase (n-C12:1), EC 4.2.1.61
   (R)-3-hydroxy-cis-dodec-5-enoyl-[acyl-carrier protein] => H2O + Trans-3-cis-5-dodecenoyl-[acyl-carrier protein]  (cytosol)
   Genes: WP_054648786.1

60. Enoyl-[acyl-carrier-protein] reductase (NADH) (n-C12:1), EC 1.3.1.9
   H+ + NADH + Trans-3-cis-5-dodecenoyl-[acyl-carrier protein] => Cis-dodec-5-enoyl-[acyl-carrier protein] (n-C12:1) + NAD+  (cytosol)
   Genes: WP_054648354.1

61. 3-oxoacyl-[acyl-carrier-protein] synthase (n-C14:1), EC 2.3.1.41
   Cis-dodec-5-enoyl-[acyl-carrier protein] (n-C12:1) + H+ + Malonyl-[acyl-carrier protein] => 3-oxo-cis-myristol-7-eoyl-[acyl-carrier protein] + Acyl carrier protein + CO2  (cytosol)

62. 3-oxoacyl-[acyl-carrier-protein] reductase (n-C14:1), EC 1.1.1.100
   3-oxo-cis-myristol-7-eoyl-[acyl-carrier protein] + H+ + NADPH => (R)-3-hydroxy-cis-myristol-7-eoyl-[acyl-carrier protein] + NADP+  (cytosol)
   Genes: WP_054648460.1 or WP_054650534.1 or WP_083465772.1

63. 3-hydroxyacyl-[acyl-carrier-protein] dehydratase (n-C14:1), EC 4.2.1.61
   (R)-3-hydroxy-cis-myristol-7-eoyl-[acyl-carrier protein] => H2O + Trans-3-cis-7-myristoleoyl-[acyl-carrier protein]  (cytosol)
   Genes: WP_054648786.1

64. Enoyl-[acyl-carrier-protein] reductase (NADH) (n-C14:1), EC 1.3.1.9
   H+ + NADH + Trans-3-cis-7-myristoleoyl-[acyl-carrier protein] => NAD+ + Cis-tetradec-7-enoyl-[acyl-carrier protein] (n-C14:1)  (cytosol)
   Genes: WP_054648354.1

65. Enoyl-[acyl-carrier-protein] reductase (NADPH) (n-C14:1), EC 1.3.1.10
   H+ + NADPH + Trans-3-cis-7-myristoleoyl-[acyl-carrier protein] => NADP+ + Cis-tetradec-7-enoyl-[acyl-carrier protein] (n-C14:1)  (cytosol)
   Genes: WP_054648354.1

66. Enoyl-[acyl-carrier-protein] reductase (NADPH) (n-C12:1), EC 1.3.1.10
   H+ + NADPH + Trans-3-cis-5-dodecenoyl-[acyl-carrier protein] => Cis-dodec-5-enoyl-[acyl-carrier protein] (n-C12:1) + NADP+  (cytosol)
   Genes: WP_054648354.1

67. Enoyl-[acyl-carrier-protein] reductase (NADPH) (n-C8:0), EC 2.3.1.86
   H+ + NADPH + Trans-Oct-2-enoyl-[acyl-carrier protein] => NADP+ + Octanoyl-ACP (n-C8:0ACP)  (cytosol)
   Genes: WP_054648354.1

68. Enoyl-[acyl-carrier-protein] reductase (NADPH) (n-C6:0), EC 2.3.1.86
   H+ + NADPH + Trans-Hex-2-enoyl-[acyl-carrier protein] => Hexanoyl-ACP (n-C6:0ACP) + NADP+  (cytosol)
   Genes: WP_054648354.1

69. Enoyl-[acyl-carrier-protein] reductase (NADPH) (n-C4:0), EC 2.3.1.86
   But-2-enoyl-[acyl-carrier protein] + H+ + NADPH => Butyryl-ACP (n-C4:0ACP) + NADP+  (cytosol)
   Genes: WP_054648354.1

70. Fatty-acid-CoA ligase (decanoate transport via vectoral Co-A coupling)
   ATP [cytosol] + CoA [cytosol] + Decanoate (n-C10:0) [periplasm] + H+ [periplasm] => AMP [cytosol] + Decanoyl-CoA (n-C10:0CoA) [cytosol] + H+ [cytosol] + Diphosphate [cytosol]
   Genes: WP_054650962.1 or WP_054652120.1

71. Fatty-acid-CoA thioesterase (decanoate), EC 3.1.2.2
   Decanoyl-CoA (n-C10:0CoA) + H2O => CoA + Decanoate (n-C10:0) + H+  (cytosol)

72. Fatty-acid-CoA ligase (dodecanoate transport via vectoral Co-A coupling)
   ATP [cytosol] + CoA [cytosol] + Dodecanoate (n-C12:0) [periplasm] + H+ [periplasm] => AMP [cytosol] + Dodecanoyl-CoA (n-C12:0CoA) [cytosol] + H+ [cytosol] + Diphosphate [cytosol]
   Genes: WP_054650962.1 or WP_054652120.1

73. Fatty-acid-CoA thioesterase (dodecanoate), EC 3.1.2.2
   Dodecanoyl-CoA (n-C12:0CoA) + H2O => CoA + Dodecanoate (n-C12:0) + H+  (cytosol)

74. Fatty-acid-CoA ligase (tetradecanoate transport via vectoral Co-A coupling)
   ATP [cytosol] + CoA [cytosol] + H+ [periplasm] + Tetradecanoate (n-C14:0) [periplasm] => AMP [cytosol] + H+ [cytosol] + Diphosphate [cytosol] + Tetradecanoyl-CoA (n-C14:0CoA) [cytosol]
   Genes: WP_054650962.1 or WP_054652120.1

75. Fatty-acid-CoA thioesterase (tetradecanoate), EC 3.1.2.2
   H2O + Tetradecanoyl-CoA (n-C14:0CoA) => CoA + H+ + Tetradecanoate (n-C14:0)  (cytosol)
   Genes: WP_054652949.1

76. Fatty-acid-CoA ligase (tetradecenoate transport via vectoral Co-A coupling)
   ATP [cytosol] + CoA [cytosol] + H+ [periplasm] + Tetradecenoate (n-C14:1) [periplasm] => AMP [cytosol] + H+ [cytosol] + Diphosphate [cytosol] + Tetradecenoyl-CoA (n-C14:1CoA) [cytosol]
   Genes: WP_054650962.1 or WP_054652120.1

77. Fatty-acid-CoA thioesterase (tetradecenoate)
   H2O + Tetradecenoyl-CoA (n-C14:1CoA) => CoA + H+ + Tetradecenoate (n-C14:1)  (cytosol)

78. Fatty-acid-CoA ligase (hexadecanoate transport via vectoral Co-A coupling)
   ATP [cytosol] + CoA [cytosol] + H+ [periplasm] + Hexadecanoate (n-C16:0) [periplasm] => AMP [cytosol] + H+ [cytosol] + Palmitoyl-CoA (n-C16:0CoA) [cytosol] + Diphosphate [cytosol]
   Genes: WP_054650962.1 or WP_054652120.1

79. Fatty-acid-CoA thioesterase (hexadecanoate), EC 3.1.2.22
   H2O + Palmitoyl-CoA (n-C16:0CoA) => CoA + H+ + Hexadecanoate (n-C16:0)  (cytosol)
   Genes: WP_054652949.1

80. Fatty-acid-CoA ligase (hexadecenoate transport via vectoral Co-A coupling)
   ATP [cytosol] + CoA [cytosol] + H+ [periplasm] + Hexadecenoate (n-C16:1) [periplasm] => AMP [cytosol] + H+ [cytosol] + Hexadecenoyl-CoA (n-C16:1CoA) [cytosol] + Diphosphate [cytosol]
   Genes: WP_054650962.1 or WP_054652120.1

81. Fatty-acid-CoA thioesterase (hexadecenoate)
   H2O + Hexadecenoyl-CoA (n-C16:1CoA) => CoA + H+ + Hexadecenoate (n-C16:1)  (cytosol)
   Genes: WP_054652949.1

82. Fatty-acid-CoA ligase (octadecanoate transport via vectoral Co-A coupling)
   ATP [cytosol] + CoA [cytosol] + H+ [periplasm] + Octadecanoate (n-C18:0) [periplasm] => AMP [cytosol] + H+ [cytosol] + Diphosphate [cytosol] + Stearoyl-CoA (n-C18:0CoA) [cytosol]
   Genes: WP_054650962.1 or WP_054652120.1

83. Fatty-acid-CoA ligase (octadecenoate transport via vectoral Co-A coupling)
   ATP [cytosol] + CoA [cytosol] + H+ [periplasm] + Octadecenoate (n-C18:1) [periplasm] => AMP [cytosol] + H+ [cytosol] + Octadecenoyl-CoA (n-C18:1CoA) [cytosol] + Diphosphate [cytosol]
   Genes: WP_054650962.1 or WP_054652120.1

84. Fatty-acid-CoA thioesterase (octadecenoate)
   H2O + Octadecenoyl-CoA (n-C18:1CoA) => CoA + H+ + Octadecenoate (n-C18:1)  (cytosol)

85. Fatty-acid-CoA ligase (hexanoate transport via vectoral Co-A coupling)
   ATP [cytosol] + CoA [cytosol] + H+ [periplasm] + Hexanoate (n-C6:0) [periplasm] => AMP [cytosol] + H+ [cytosol] + Hexanoyl-CoA (n-C6:0CoA) [cytosol] + Diphosphate [cytosol]
   Genes: WP_054650962.1 or WP_054652120.1

86. Fatty-acid-CoA thioesterase (hexanoate)
   H2O + Hexanoyl-CoA (n-C6:0CoA) => CoA + H+ + Hexanoate (n-C6:0)  (cytosol)

87. Fatty-acid-CoA ligase (octanoate transport via vectoral Co-A coupling)
   ATP [cytosol] + CoA [cytosol] + H+ [periplasm] + Octanoate (n-C8:0) [periplasm] => AMP [cytosol] + H+ [cytosol] + Octanoyl-CoA (n-C8:0CoA) [cytosol] + Diphosphate [cytosol]
   Genes: WP_054650962.1 or WP_054652120.1

88. Fatty-acid-CoA thioesterase (octanoate)
   H2O + Octanoyl-CoA (n-C8:0CoA) => CoA + H+ + Octanoate (n-C8:0)  (cytosol)

89. Glucosamine-1-phosphate N-acetyltransferase, EC 2.3.1.157
   Acetyl-CoA + D-Glucosamine 1-phosphate => N-Acetyl-D-glucosamine 1-phosphate + CoA + H+  (cytosol)
   Genes: WP_054651454.1 or WP_083465779.1

90. UDP-N-acetylglucosamine diphosphorylase, EC 2.7.7.23
   N-Acetyl-D-glucosamine 1-phosphate + H+ + UTP => Diphosphate + UDP-N-acetyl-D-glucosamine  (cytosol)
   Genes: WP_054651454.1 or WP_083465779.1

91. UDP-N-acetylglucosamine 1-carboxyvinyltransferase, EC 2.5.1.7
   Phosphoenolpyruvate + UDP-N-acetyl-D-glucosamine => Phosphate + UDP-N-acetyl-3-O-(1-carboxyvinyl)-D-glucosamine  (cytosol)

92. UDP-N-acetylenolpyruvoylglucosamine reductase, EC 1.3.1.98
   H+ + NADPH + UDP-N-acetyl-3-O-(1-carboxyvinyl)-D-glucosamine => NADP+ + UDP-N-acetylmuramate  (cytosol)
   Genes: WP_054651491.1

93. UDP-N-acetylmuramoyl-L-alanine synthetase, EC 6.3.2.8
   L-Alanine + ATP + UDP-N-acetylmuramate => ADP + H+ + Phosphate + UDP-N-acetylmuramoyl-L-alanine  (cytosol)

94. UDP-N-acetylmuramoyl-L-alanyl-D-glutamate synthetase, EC 6.3.2.9
   ATP + D-Glutamate + UDP-N-acetylmuramoyl-L-alanine => ADP + H+ + Phosphate + UDP-N-acetylmuramoyl-L-alanyl-D-glutamate  (cytosol)
   Genes: WP_054651841.1

95. UDP-N-acetylmuramoyl-L-alanyl-D-glutamyl-meso-2,6-diaminopimelate synthetase, EC 6.3.2.13
   Meso-2,6-Diaminoheptanedioate + ATP + UDP-N-acetylmuramoyl-L-alanyl-D-glutamate => ADP + H+ + Phosphate + UDP-N-acetylmuramoyl-L-alanyl-D-gamma-glutamyl-meso-2,6-diaminopimelate  (cytosol)
   Genes: WP_083465925.1

96. UDP-N-acetylmuramoyl-L-alanyl-D-glutamyl-meso-2,6-diaminopimeloyl-D-alanyl-D-alanine synthetase, EC 6.3.2.10
   D-Alanyl-D-alanine + ATP + UDP-N-acetylmuramoyl-L-alanyl-D-gamma-glutamyl-meso-2,6-diaminopimelate => ADP + H+ + Phosphate + UDP-N-acetylmuramoyl-L-alanyl-D-glutamyl-meso-2,6-diaminopimeloyl-D-alanyl-D-alanine  (cytosol)
   Genes: WP_054651835.1

97. Phospho-N-acetylmuramoyl-pentapeptide-transferase (meso-2,6-diaminopimelate), EC 2.7.8.13
   Undecaprenyl phosphate + UDP-N-acetylmuramoyl-L-alanyl-D-glutamyl-meso-2,6-diaminopimeloyl-D-alanyl-D-alanine => Undecaprenyl-diphospho-N-acetylmuramoyl-L-alanyl-D-glutamyl-meso-2,6-diaminopimeloyl-D-alanyl-D-alanine + UMP  (cytosol)
   Genes: WP_054651837.1

98. UDP-N-acetylglucosamine-N-acetylmuramyl-(pentapeptide)pyrophosphoryl-undecaprenol N-acetylglucosamine transferase, EC 2.4.1.227
   UDP-N-acetyl-D-glucosamine + Undecaprenyl-diphospho-N-acetylmuramoyl-L-alanyl-D-glutamyl-meso-2,6-diaminopimeloyl-D-alanyl-D-alanine => H+ + Undecaprenyl-diphospho-N-acetylmuramoyl-(N-acetylglucosamine)-L-ala-D-glu-meso-2,6-diaminopimeloyl-D-ala-D-ala + UDP  (cytosol)
   Genes: WP_083465892.1

99. PBP substrate translocator
   Undecaprenyl-diphospho-N-acetylmuramoyl-(N-acetylglucosamine)-L-ala-D-glu-meso-2,6-diaminopimeloyl-D-ala-D-ala [cytosol] <=> Undecaprenyl-diphospho-N-acetylmuramoyl-(N-acetylglucosamine)-L-ala-D-glu-meso-2,6-diaminopimeloyl-D-ala-D-ala [extracellular space]

100. Alpha-D-glucose cytidylyltransferase, EC 2.7.7.33
   CTP + D-Glucose 1-phosphate + H+ <=> Diphosphate + CDP-glucose  (cytosol)

101. CDP glucose 4 6 dehydratase, EC 4.2.1.45
   CDP-glucose => H2O + CDP-4-dehydro-6-deoxy-D-glucose  (cytosol)

102. CDP 4 dehydro 6 deoxyglucose reductase
   H+ + NADH + CDP-4-dehydro-6-deoxy-D-glucose => H2O + NAD+ + CDP-4-dehydro-3-6-dideoxy-D-glucose  (cytosol)

103. CDP abequose synthase
   H+ + NADH + CDP-4-dehydro-3-6-dideoxy-D-glucose => NAD+ + CDP-abequose  (cytosol)

104. Abequosyl transferase
   CDP-abequose + Undecaprenyl diphosphate galactose-rhamnose-mannose => CDP + H+ + Undecaprenyl diphosphate galactose-rhamnose-mannose-abequose  (cytosol)

105. O-antigen Acetyl-Transferase
   Acetyl-CoA + Undecaprenyl diphosphate galactose-rhamnose-mannose-abequose => CoA + Undecaprenyl diphosphate galactose-rhamnose-mannose-abequose-acetyl  (cytosol)

106. Glucose-1-phosphate thymidylyltransferase, EC 2.7.7.24
   DTTP + D-Glucose 1-phosphate + H+ => DTDPglucose + Diphosphate  (cytosol)
   Genes: WP_054648997.1

107. DTDPglucose 4,6-dehydratase, EC 4.2.1.46
   DTDPglucose => DTDP-4-dehydro-6-deoxy-D-glucose + H2O  (cytosol)
   Genes: WP_054649853.1 or WP_054650568.1 or WP_054651465.1

108. DTDP-4-dehydrorhamnose 3,5-epimerase, EC 5.1.3.13
   DTDP-4-dehydro-6-deoxy-D-glucose => DTDP-4-dehydro-6-deoxy-L-mannose  (cytosol)
   Genes: WP_054648320.1

109. DTDP-4-dehydrorhamnose reductase, EC 1.1.1.133
   DTDP-4-dehydro-6-deoxy-L-mannose + H+ + NADPH => DTDP-L-rhamnose + NADP+  (cytosol)
   Genes: WP_054649860.1

110. Rhamnosyl transferase
   DTDP-L-rhamnose + Undecaprenyl diphosphate galactose => DTDP + H+ + Undecaprenyl diphosphate galactose-rhamnose  (cytosol)

111. Mannosyl transferase
   GDP-D-mannose + Undecaprenyl diphosphate galactose-rhamnose => GDP + H+ + Undecaprenyl diphosphate galactose-rhamnose-mannose  (cytosol)

112. UTP-glucose-1-phosphate uridylyltransferase (irreversible), EC 2.7.7.9
   D-Glucose 1-phosphate + H+ + UTP => Diphosphate + UDPglucose  (cytosol)
   Genes: WP_054648851.1 or WP_083465710.1

113. UDPglucose 6-dehydrogenase, EC 1.1.1.22
   H2O + 2 NAD+ + UDPglucose => 3 H+ + 2 NADH + UDP-D-glucuronate  (cytosol)
   Genes: WP_054648257.1 or WP_054648493.1

114. Glutamine-fructose-6-phosphate transaminase, EC 2.6.1.16
   D-Fructose 6-phosphate + L-Glutamine => D-Glucosamine 6-phosphate + L-Glutamate  (cytosol)
   Genes: WP_054651689.1

115. Phosphoglucosamine mutase, EC 5.4.2.10
   D-Glucosamine 1-phosphate <=> D-Glucosamine 6-phosphate  (cytosol)
   Genes: WP_054648847.1

116. Glutamate racemase, EC 5.1.1.3
   D-Glutamate <=> L-Glutamate  (cytosol)

117. Myo-inositol 1-phosphatase, EC 3.1.3.25
   H2O + 1D-myo-Inositol 1-phosphate => Myo-Inositol + Phosphate  (cytosol)

118. Undecaprenyl-diphosphatase
   H2O + Undecaprenyl diphosphate => H+ + Phosphate + Undecaprenyl phosphate  (cytosol)
   Genes: WP_054648126.1

119. Undecaprenol-phosphate galactosephosphotransferase
   2 H+ + Undecaprenyl phosphate + UDPgalactose => UMP + Undecaprenyl diphosphate galactose  (cytosol)

120. Undecaprenyl phosphate 4-amino-4-deoxy L-arabinose synthase
   Undecaprenyl phosphate + Uridine 5''-diphospho-{beta}-4-deoxy-4-amino-L-arabinose => Undecaprenyl phosphate-4-amino-4-deoxy-L-arabinose + UDP  (cytosol)
   Genes: WP_054649619.1

121. GDP-mannose phyrophosphatase, EC 3.6.1.21
   GDP-D-mannose + H2O => GMP + 2 H+ + D-Mannose 1-phosphate  (cytosol)

122. Mannose-1-phosphate guanylyltransferase (GDP), EC 2.7.7.22
   GDP + H+ + D-Mannose 1-phosphate => GDP-D-mannose + Phosphate  (cytosol)
   Genes: WP_054648189.1

Subsystem: Cell Envelope Biosynthesis